Organism: Cupriavidus taiwanensis LMG 19424. Proteins placed by automatic annotation (unreviewed entries).

Member: molybdopterin synthase (EC 2.8.1.12). Genes: moaE (RALTA_A1806, B3R2N0)
  2 [molybdopterin-synthase sulfur-carrier protein]-C-terminal-Gly-aminoethanethioate + cyclic pyranopterin phosphate + H2O = molybdopterin + 2 [molybdopterin-synthase sulfur-carrier protein]-C-terminal Gly-Gly + 2 H(+) [RHEA:26333]
Member: molybdopterin adenylyltransferase (EC 2.7.7.75). Genes: mogA (RALTA_A2198, B3R5B0)
  molybdopterin + ATP + H(+) = adenylyl-molybdopterin + diphosphate [RHEA:31331]
Member: molybdopterin molybdotransferase (EC 2.10.1.1). Genes: moeA2 (RALTA_A1808, B3R2N2), moeA1 (RALTA_A2086, B3R5L1), moeA3 (RALTA_B1734, B3RBP6)
  adenylyl-molybdopterin + molybdate = Mo-molybdopterin + AMP + H(+) [RHEA:35047]
Member: GTP 3',8-cyclase (EC 4.1.99.22). Genes: moaA (RALTA_A2084, B3R5K8), moaA (RALTA_B1731, B3RBP3)
  GTP + AH2 + S-adenosyl-L-methionine = (8S)-3',8-cyclo-7,8-dihydroguanosine 5'-triphosphate + 5'-deoxyadenosine + L-methionine + A + H(+) [RHEA:49576]

Pathway: molybdopterin biosynthesis (cofactor biosynthesis) in Cupriavidus taiwanensis LMG 19424.
